Acetoin degradation in Allosediminivita pacifica

Class: Ketone degradation. Proteins placed by automatic annotation (unreviewed entries).

Other members. Genes: C8N44_10555 (A0A2T6B290)
